Coenzyme A biosynthesis in Actibacterium mucosum KCTC 23349

Class: Cofactor biosynthesis. Proteins placed by automatic annotation (unreviewed entries).

Sub-pathway: CoA from (R)-pantothenate
Step 1 of 5: pantothenate kinase (EC 2.7.1.33). Genes: coaX (ACMU_12710, A0A037ZHD5)
  (R)-pantothenate + ATP = (R)-4'-phosphopantothenate + ADP + H(+) [RHEA:16373]
Step 3 of 5: phosphopantothenoylcysteine decarboxylase (EC 4.1.1.36); phosphopantothenate--cysteine ligase (CTP) (EC 6.3.2.5). Genes: coaBC (ACMU_15065, A0A037ZHH2)
  N-[(R)-4-phosphopantothenoyl]-L-cysteine + H(+) = (R)-4'-phosphopantetheine + CO2 [RHEA:16793]
  (R)-4'-phosphopantothenate + L-cysteine + CTP = N-[(R)-4-phosphopantothenoyl]-L-cysteine + CMP + diphosphate + H(+) [RHEA:19397]
Step 4 of 5: pantetheine-phosphate adenylyltransferase (EC 2.7.7.3). Genes: coaD (ACMU_17435, A0A037ZG39)
  (R)-4'-phosphopantetheine + ATP + H(+) = 3'-dephospho-CoA + diphosphate [RHEA:19801]
Step 5 of 5: dephospho-CoA kinase (EC 2.7.1.24). Genes: coaE (ACMU_01750, A0A037ZMB4)
  3'-dephospho-CoA + ATP = ADP + CoA + H(+) [RHEA:18245]
